Na+-translocating Fd:NADH oxidoreductase in Leptotrichia buccalis C-1013-b DSM 1135

Genome GCF_000023905.1 (Fusobacteriota); 2 of 6 orthologous groups present.

- RnfC, Na+-translocating ferredoxin:NAD+ oxidoreductase  RNF, RnfC subunit (COG4656; EC 7.2.1.2): LEBU_RS09605 (WP_015770139.1, 458 aa)
  2 reduced [2Fe-2S]-[ferredoxin] + Na(+)(in) + NAD(+) + H(+) = 2 oxidized [2Fe-2S]-[ferredoxin] + Na(+)(out) + NADH
- RnfD, Na+-translocating ferredoxin:NAD+ oxidoreductase  RNF, RnfD subunit (COG4658; EC 7.2.1.2): LEBU_RS09600 (WP_157859522.1, 435 aa), LEBU_RS11355 (WP_015770454.1, 345 aa)
  2 reduced [2Fe-2S]-[ferredoxin] + Na(+)(in) + NAD(+) + H(+) = 2 oxidized [2Fe-2S]-[ferredoxin] + Na(+)(out) + NADH
Not found in this genome: RnfA (COG4657), RnfB (COG2878), RnfE (COG4660), RnfG (COG4659)
